Organism: Clostridium ragsdalei P11. Proteins placed by automatic annotation (unreviewed entries).

Sub-pathway: AMP from IMP
Step 1 of 2: adenylosuccinate synthase (EC 6.3.4.4). Genes: purA (CLRAG_05460, A0A1A6B2A5)
  IMP + L-aspartate + GTP = N(6)-(1,2-dicarboxyethyl)-AMP + GDP + phosphate + 2 H(+) [RHEA:15753]
Step 2 of 2: adenylosuccinate lyase (EC 4.3.2.2). Genes: purB (CLRAG_10420, A0A1A6AXA1)
  N(6)-(1,2-dicarboxyethyl)-AMP = fumarate + AMP [RHEA:16853]
  (2S)-2-[5-amino-1-(5-phospho-beta-D-ribosyl)imidazole-4-carboxamido]succinate = 5-amino-1-(5-phospho-beta-D-ribosyl)imidazole-4-carboxamide + fumarate [RHEA:23920]

Pathway: AMP biosynthesis via de novo pathway (purine metabolism) in Clostridium ragsdalei P11.
